Regulon: LOC104827088 targets
Species: Tarenaya hassleriana
Database: PlantRegMap
Product: transcription factor MYB12
Method: promoter motif matches that lie in conserved elements or pass the FunTFBS conservation filter

Targets with a functional binding site (FunTFBS) (13):
LOC104798974, LOC104800729, LOC104803496, LOC104803617, LOC104806950, LOC104807434, LOC104811558, LOC104819977, LOC104821776, LOC104824041, LOC104825031, LOC104825165, LOC104827296

Targets with a motif in a conserved element (50):
LOC104821327, LOC104816513, LOC104807479, LOC104799692, LOC104816321, TRNAL-AAG, LOC104807494, LOC104826256, LOC104810566, LOC104810944, LOC104810584, LOC104798340, LOC104811637, LOC104817520, LOC104809023, LOC104800121, LOC104817389, LOC104803921, LOC104800214, LOC104812828, TRNAV-AAC, LOC104812824, LOC104809074, LOC104816320, LOC104822677,
LOC104804367, LOC104813569, LOC104801045, LOC104800165, TRNAK-CUU, LOC104803476, LOC104822549, LOC104809583, LOC104801576, LOC104812303, LOC104801187, LOC104821947, LOC104808894, LOC104812807, LOC104825998, LOC104819205, LOC104817233, LOC104802525, LOC104822815, LOC104816046, LOC104809772, LOC104812486, TRNAA-AGC, LOC104798862, LOC104816880
